AGORA2 Eikenella corrodens ATCC 23834: Purine synthesis
Organism: Eikenella corrodens ATCC 23834
11 reactions and 9 genes.

reaction | equation | compartment | EC | gene rule | PMID
ADSL1r: adenylsuccinate lyase | N6-(1,2-Dicarboxyethyl)-AMP ⇌ AMP + Fumarate | cytosol | 4.3.2.2 | 546274.4.peg.1330 | -
ADSL2r: adenylosuccinate lyase | (S)-2-[5-Amino-1-(5-phospho-D-ribosyl)imidazole-4-carboxamido]succinate ⇌ 5-Amino-1-(5-Phospho-D-ribosyl)imidazole-4-carboxamide + Fumarate | cytosol | 4.3.2.2 | 546274.4.peg.1330 | -
AICART: Phosphoribosylaminoimidazolecarboxamide Formyltransferase | 10-Formyltetrahydrofolate + 5-Amino-1-(5-Phospho-D-ribosyl)imidazole-4-carboxamide ⇌ 5-Formamido-1-(5-phospho-D-ribosyl)imidazole-4-carboxamide + 5,6,7,8-Tetrahydrofolate | cytosol | 2.1.2.3 | 546274.4.420_12.peg | -
IMPC: IMP Cyclohydrolase | Water + IMP ⇌ 5-Formamido-1-(5-phospho-D-ribosyl)imidazole-4-carboxamide | cytosol | 2.1.2.3, 3.5.4.10 | 546274.4.420_12.peg | -
GLUPRT: Glutamine Phosphoribosyldiphosphate Amidotransferase | L-glutamine + Water + 5-Phospho-alpha-D-ribose 1-diphosphate → L-glutamate + Diphosphate + 5-Phospho-beta-D-ribosylamine | cytosol | 2.4.2.14 | 546274.4.1444.peg | -
PRAGS: phosphoribosylglycinamide synthetase | ATP + Glycine + 5-Phospho-beta-D-ribosylamine → ADP + N1-(5-Phospho-D-ribosyl)glycinamide + proton + hydrogenphosphate | cytosol | 6.3.4.13 | 546274.4.1738.peg | -
GARFTi: phosphoribosylglycinamide formyltransferase, irreversible | 10-Formyltetrahydrofolate + N1-(5-Phospho-D-ribosyl)glycinamide → N2-Formyl-N1-(5-phospho-D-ribosyl)glycinamide + proton + 5,6,7,8-Tetrahydrofolate | cytosol | 2.1.2.2 | 546274.4.188_3.peg | -
PRFGS: Phosphoribosylformylglycinamidine Synthase | ATP + N2-Formyl-N1-(5-phospho-D-ribosyl)glycinamide + L-glutamine + Water → ADP + 2-(Formamido)-N1-(5-phospho-D-ribosyl)acetamidine + L-glutamate + proton + hydrogenphosphate | cytosol | 6.3.5.3 | 546274.4.1144_5_6.peg or 546274.4.1144_5_6.peg | -
PRAIS: phosphoribosylaminoimidazole synthase | ATP + 2-(Formamido)-N1-(5-phospho-D-ribosyl)acetamidine → ADP + 5-amino-1-(5-phospho-D-ribosyl)imidazole + 2 proton + hydrogenphosphate | cytosol | 6.3.3.1 | 546274.4.1198_8.peg | -
AIRC4: Phosphoribosylaminoimidazole carboxylase | 5-amino-1-(5-phospho-D-ribosyl)imidazole + ATP + Bicarbonate → 5-amino-1-(5-phospho-D-ribosyl)imidazole-4-carboxylate + ADP + proton + hydrogenphosphate | cytosol | 4.1.1.21 | 546274.4.2177_15.peg | -
PRASCSi: phosphoribosylaminoimidazolesuccinocarboxamide synthase | 5-amino-1-(5-phospho-D-ribosyl)imidazole-4-carboxylate + L-aspartate + ATP → (S)-2-[5-Amino-1-(5-phospho-D-ribosyl)imidazole-4-carboxamido]succinate + ADP + proton + hydrogenphosphate | cytosol | 6.3.2.6 | 546274.4.908_10.peg | -